Lysine biosynthesis in Elioraea tepida MS-P2

Genome GCF_019203965.1 (Alphaproteobacteria); 9 of 12 orthologous groups present.

- MetL1, Aspartate kinase (COG0527; EC 2.7.2.4): KO353_RS04655 (WP_218286572.1, 406 aa)
- Asd, Aspartate-semialdehyde dehydrogenase (COG0136; EC 1.2.1.11): KO353_RS06780 (WP_218286945.1, 343 aa)
- DapA, 4-hydroxy-tetrahydrodipicolinate synthase (COG0329; EC 4.3.3.7): KO353_RS02380 (WP_218286175.1, 292 aa), KO353_RS07155 (WP_218287013.1, 316 aa)
- DapB, 4-hydroxy-tetrahydrodipicolinate reductase (COG0289; EC 1.17.1.8): KO353_RS08815 (WP_218287320.1, 270 aa)
- DapD, Tetrahydrodipicolinate N-succinyltransferase (COG2171; EC 2.3.1.117): KO353_RS14150 (WP_218287410.1, 272 aa)
- AbgB, N-acetyldiaminopimelate deacetylase (COG1473; EC 3.5.1.47): KO353_RS02925 (WP_218286274.1, 394 aa), KO353_RS03630 (WP_235692012.1, 546 aa), KO353_RS03820 (WP_218286428.1, 394 aa), KO353_RS07105 (WP_218287005.1, 391 aa), KO353_RS13075 (WP_218285175.1, 399 aa)
- DapF, Diaminopimelate epimerase (COG0253; EC 5.1.1.7): KO353_RS14020 (WP_218287407.1, 280 aa)
- LysA, Diaminopimelate decarboxylase (COG0019; EC 4.1.1.20): KO353_RS10005 (WP_218284528.1, 376 aa), KO353_RS10410 (WP_218284619.1, 457 aa)
- LysX, LysW-2-aminoadipate ligase (COG0189; EC 6.3.2.43): KO353_RS16430 (WP_235692104.1, 317 aa)
Not found in this genome: ARO8 (COG1167), Lys2b (COG3320), Saccharopine reductase (COG1748)
